Carbohydrate metabolism > starch metabolism > degradation > sugar translocation > maltose transporter (MEX)
Schrenkiella parvula, MapMan bin assignment (PLAZA 5.0)

Identifier: 3.2.3.4.1
Parent bin: Carbohydrate metabolism > starch metabolism > degradation > sugar translocation

Genes assigned to this bin (1):
- Sp6g26700
